MapMan bin: RNA biosynthesis > DNA-dependent RNA polymerase (Pol) complexes > Pol II catalytic components
Species: Oryza sativa ssp. japonica
Database: MapMan bin assignment (PLAZA 5.0)
Identifier: 15.1.2
Parent bin: RNA biosynthesis > DNA-dependent RNA polymerase (Pol) complexes
Child terms with annotated genes: RNA biosynthesis > DNA-dependent RNA polymerase (Pol) complexes > Pol II catalytic components > subunit 1 (1)

RNA biosynthesis > DNA-dependent RNA polymerase (Pol) complexes > Pol II catalytic components > subunit 1 (1):
LOC4337831
